Organism: Brassica oleracea
Source: MapMan bin assignment (PLAZA 5.0)

Subgroup 1 (142):
BolC1t00055H, BolC1t00706H, BolC1t00728H, BolC1t01173H, BolC1t01574H, BolC1t01777H, BolC1t01828H, BolC1t01879H, BolC1t02163H, BolC1t02199H, BolC1t05946H, BolC2t06262H, BolC2t06683H, BolC2t07169H, BolC2t08067H, BolC2t08529H, BolC2t08695H, BolC2t08758H, BolC2t09701H, BolC2t09724H, BolC2t09836H, BolC2t10226H, BolC2t10772H, BolC2t11228H, BolC2t11820H,
BolC2t11838H, BolC2t11941H, BolC2t12424H, BolC3t13181H, BolC3t13293H, BolC3t14023H, BolC3t14061H, BolC3t14368H, BolC3t14397H, BolC3t14812H, BolC3t14916H, BolC3t15096H, BolC3t15097H, BolC3t15318H, BolC3t15936H, BolC3t16245H, BolC3t16396H, BolC3t17804H, BolC3t18397H, BolC3t19824H, BolC3t20041H, BolC3t20761H, BolC3t21071H, BolC3t21098H, BolC3t21152H,
BolC3t21393H, BolC3t21395H, BolC3t21523H, BolC3t21598H, BolC3t21599H, BolC3t21600H, BolC4t21696H, BolC4t21806H, BolC4t21868H, BolC4t22204H, BolC4t22495H, BolC4t22668H, BolC4t22982H, BolC4t23528H, BolC4t23564H, BolC4t24375H, BolC4t24671H, BolC4t24947H, BolC4t25195H, BolC4t26448H, BolC4t26696H, BolC4t26829H, BolC4t26968H, BolC4t27427H, BolC4t27472H,
BolC4t27876H, BolC4t28173H, BolC4t28350H, BolC4t28351H, BolC4t28624H, BolC4t28753H, BolC5t29918H, BolC5t30428H, BolC5t31528H, BolC5t31583H, BolC5t31701H, BolC5t31833H, BolC5t34915H, BolC5t35114H, BolC6t36134H, BolC6t36813H, BolC6t37240H, BolC6t37524H, BolC6t37525H, BolC6t38122H, BolC6t38814H, BolC6t39245H, BolC6t39370H, BolC6t39433H, BolC6t40382H,
BolC7t42005H, BolC7t42061H, BolC7t43511H, BolC7t43895H, BolC7t44525H, BolC7t44556H, BolC7t44563H, BolC7t44717H, BolC7t44887H, BolC7t45456H, BolC7t45809H, BolC7t45841H, BolC7t45978H, BolC7t45989H, BolC7t46286H, BolC7t46322H, BolC7t46336H, BolC7t46729H, BolC8t48544H, BolC8t48667H, BolC8t49269H, BolC8t49525H, BolC8t51299H, BolC8t51679H, BolC8t51849H,
BolC8t52165H, BolC9t53005H, BolC9t53067H, BolC9t53451H, BolC9t53579H, BolC9t53652H, BolC9t53927H, BolC9t54595H, BolC9t54728H, BolC9t54898H, BolC9t55471H, BolC9t55721H, BolC9t56187H, BolC9t57608H, BolC9t58269H, BolC9t59039H, BolC9t59240H

Subgroup 2 (18):
BolC4t27901H, BolC4t22938H, BolC5t33878H, BolC1t04888H, BolC7t43548H, BolC7t46674H, BolC3t14669H, BolC3t20164H, BolC4t27802H, BolC2t09570H, BolC9t57266H, BolC2t10818H, BolC3t19751H, BolC2t07924H, BolC6t40249H, BolC6t38219H, BolC8t47942H, BolC7t42220H

MapMan bin: RNA biosynthesis > transcriptional regulation > WRKY transcription factor activity
Identifier: 15.5.22
Parent bin: RNA biosynthesis > transcriptional regulation
Child terms with annotated genes: RNA biosynthesis > transcriptional regulation > WRKY transcription factor activity > transcription factor (WRKY) (142); RNA biosynthesis > transcriptional regulation > WRKY transcription factor activity > WRKY-regulatory transcriptional co-factor (VQ) (18)
